Organism: Zoysia japonica ssp. nagirizaki
Source: MapMan bin assignment (PLAZA 5.0)

Genes assigned to this bin (9):
Zjn_sc00137.1.g00490.1.sm.mkhc, Zjn_sc00034.1.g00570.1.am.mkhc, Zjn_sc00095.1.g00920.1.sm.mkhc, Zjn_sc00004.1.g07560.1.sm.mkhc, Zjn_sc00022.1.g02140.1.sm.mkhc, Zjn_sc00023.1.g00450.1.sm.mkhc, Zjn_sc00011.1.g06130.1.sm.mkhc, Zjn_sc00007.1.g05610.1.sm.mkhc, Zjn_sc00050.1.g03440.1.cf-es.mkhc

MapMan bin: Protein homeostasis > ubiquitin-proteasome system > ubiquitin-fold protein conjugation > ubiquitin conjugation (ubiquitylation) > ubiquitin-ligase E3 activities > RING-domain E3 ligase activities > RING-H2-class ligase activities > ubiquitin protein ligase (RIE1)
Identifier: 19.2.2.1.4.3.3.7
Parent bin: Protein homeostasis > ubiquitin-proteasome system > ubiquitin-fold protein conjugation > ubiquitin conjugation (ubiquitylation) > ubiquitin-ligase E3 activities > RING-domain E3 ligase activities > RING-H2-class ligase activities
